Glycogen biosynthesis in Chryseobacterium luteum

Class: Glycan biosynthesis. Proteins placed by automatic annotation (unreviewed entries).

Member: starch synthase (EC 2.4.1.21). Genes: glgA (IX38_22260, A0A085YXR7)
  [(1->4)-alpha-D-glucosyl](n) + ADP-alpha-D-glucose = [(1->4)-alpha-D-glucosyl](n+1) + ADP + H(+) [RHEA:18189]
